MapMan bin: Cell cycle organisation > organellar DNA replication > DNA primase and helicase (TWINKLE)
Species: Amborella trichopoda
Database: MapMan bin assignment (PLAZA 5.0)
Identifier: 13.5.2
Parent bin: Cell cycle organisation > organellar DNA replication

Genes assigned to this bin (1):
- ATR0763G210
